AGORA2 Roseburia faecis ERR1022321: Lysine metabolism
Organism: Roseburia faecis ERR1022321
6 reactions and 6 genes.

reaction | equation | compartment | EC | gene rule | PMID
L,L-diaminopimelate aminotransferase | LL-2,6-Diaminoheptanedioate + 2-Oxoglutarate <-> L-glutamate + Water + proton + 2,3,4,5-Tetrahydrodipicolinate | cytosol | 2.6.1.83 | ERR1022321.contigs.RAST.CDS.1346 | -
succinyldiaminopimelate transaminase | 2-Oxoglutarate + N-Succinyl-LL-2,6-diaminoheptanedioate <-> L-glutamate + N-Succinyl-2-L-amino-6-oxoheptanedioate | cytosol | 2.6.1.17 | ERR1022321.contigs.RAST.CDS.3329 | -
diaminopimelate epimerase | LL-2,6-Diaminoheptanedioate <-> meso-2,6-Diaminoheptanedioate | cytosol | 5.1.1.7 | ERR1022321.contigs.RAST.CDS.3340 | -
diaminopimelate decarboxylase | meso-2,6-Diaminoheptanedioate + proton -> Carbon dioxide + L-lysine | cytosol | 4.1.1.20 | ERR1022321.contigs.RAST.CDS.1416 | -
lysine decarboxylase | proton + L-lysine -> 1,5-Diaminopentane + Carbon dioxide | cytosol | 4.1.1.18 | ERR1022321.contigs.RAST.CDS.358 or ERR1022321.contigs.RAST.CDS.1283 | -
L-2-Amino-6-oxopimelate conversion to 2,3,4,5-Tetrahydrodipicolinate (spontaneous) | L-2-Amino-6-oxopimelate -> Water + proton + 2,3,4,5-Tetrahydrodipicolinate | cytosol | - | - | -